# Sulfoquinovose metabolism - Aminobacter sp. MSH1
KEGG pathway amih00566
Organism: Aminobacter sp. MSH1 (Prokaryotes > Bacteria > Alphaproteobacteria > Aminobacter)
Derived from the reference map by orthology, which does not show that the pathway is active here.

[Reactions]
(2R)-3-Sulfolactate <=> 3-Sulfopyruvate. (2R)-3-Sulfolactate + NAD+ <=> 3-Sulfopyruvate + NADH + H+ (R07136, EC 1.1.1.37). Catalysed by malate dehydrogenase: mdh_2 (CO731_01076).
